# Carbapenem biosynthesis - Rahnella sikkimica
KEGG pathway rox00332
Organism: Rahnella sikkimica (Prokaryotes > Bacteria > Enterobacteria > Rahnella)
Genes are placed on KEGG's reference pathway by orthology. The organism may not use every step.
Class: Metabolism > Biosynthesis of other secondary metabolites

Carbapenems are broad-spectrum beta-lactam antibiotics, which are often considered as the antibiotics of last resort. A naturally occurring carbapenem, thienamycin, was first discovered in Streptomyces cattleya. This diagram shows how a simple carbapenem, carbapenem-3-carboxylate, is synthesized from malonyl-CoA and pyrroline-5-carboxylate. For structurally complex carbapenems, such as thienamycin, olivanic acid, epi-thienamycin and carbapenems of the OA-6129 group, uncertainty remains about the mechanism and timing for the inversion of the C-5 carbapenam bridgehead, the desaturation of the C-2/C-3 bond and the attachment of the C-2 and C-6 side chains.

## Reactions
  L-Glutamate => L-Glutamyl 5-phosphate. ATP + L-Glutamate <=> ADP + L-Glutamyl 5-phosphate (R00239, EC 2.7.2.11). Catalysed by glutamate 5-kinase: BV494_00075.
  L-Glutamyl 5-phosphate => L-Glutamate 5-semialdehyde. L-Glutamate 5-semialdehyde + Orthophosphate + NADP+ <=> L-Glutamyl 5-phosphate + NADPH + H+ (R03313, EC 1.2.1.41). Catalysed by glutamate-5-semialdehyde dehydrogenase: BV494_00080.
